Vesicle trafficking > post-Golgi trafficking > target membrane fusion > membrane fusion complexes > Qc-type SNARE components > SYP7-group component
Brassica oleracea, MapMan bin assignment (PLAZA 5.0)

Identifier: 22.3.5.1.4.3
Parent bin: Vesicle trafficking > post-Golgi trafficking > target membrane fusion > membrane fusion complexes > Qc-type SNARE components

Genes assigned to this bin (5):
BolC1t05434H, BolC3t19247H, BolC3t19250H, BolC5t34492H, BolC8t51215H
